Protein homeostasis > protein quality control > Hsp60 chaperone system > Hsp60-co-chaperone (Hsp20)
Gossypium hirsutum, MapMan bin assignment (PLAZA 5.0)

Identifier: 19.1.7.2
Parent bin: Protein homeostasis > protein quality control > Hsp60 chaperone system

Genes assigned to this bin (5):
Gohir.A06G078700, Gohir.A07G016300, Gohir.A09G207600, Gohir.D06G078000, Gohir.D07G016100
